Organism: Mycobacterium basiliense. Proteins placed by automatic annotation (unreviewed entries).

Member: coproporphyrinogen III oxidase (coproporphyrin-forming) (EC 1.3.3.15). Genes: hemY (MB901379_01860, A0A3S4CAU1)
  coproporphyrinogen III + 3 O2 = coproporphyrin III + 3 H2O2 [RHEA:43436]
Member: coproporphyrin ferrochelatase (EC 4.99.1.9). Genes: hemH (MB901379_02119, A0A447GDG5)
  Fe-coproporphyrin III + 2 H(+) = coproporphyrin III + Fe(2+) [RHEA:49572]

Pathway: protoheme biosynthesis (porphyrin-containing compound metabolism) in Mycobacterium basiliense.
